Organism: Prauserella sediminis. Proteins placed by automatic annotation (unreviewed entries).

Sub-pathway: AMP from IMP
Step 1 of 2: adenylosuccinate synthase (EC 6.3.4.4). Genes: purA (FB384_001860, A0A839XSL0)
  IMP + L-aspartate + GTP = N(6)-(1,2-dicarboxyethyl)-AMP + GDP + phosphate + 2 H(+) [RHEA:15753]
Step 2 of 2: adenylosuccinate lyase (EC 4.3.2.2). Genes: FB384_001891 (A0A839XKA5)
  (2S)-2-[5-amino-1-(5-phospho-beta-D-ribosyl)imidazole-4-carboxamido]succinate = 5-amino-1-(5-phospho-beta-D-ribosyl)imidazole-4-carboxamide + fumarate [RHEA:23920]
  N(6)-(1,2-dicarboxyethyl)-AMP = fumarate + AMP [RHEA:16853]

Pathway: AMP biosynthesis via de novo pathway (purine metabolism) in Prauserella sediminis.
